Pathway: beta-Alanine metabolism - Tupaia chinensis (Chinese tree shrew)
KEGG pathway tup00410
Organism: Tupaia chinensis (Chinese tree shrew) (Eukaryotes > Animals > Mammals > Scandentia)
Projected from a reference pathway through KEGG orthologs, so not all of it need apply to this organism.
Class: Metabolism > Metabolism of other amino acids

Pyrimidine degradation, uracil => beta-alanine, thymine => 3-aminoisobutanoate (module M00046, complete in this genome)
(1) Uracil <=> 5,6-Dihydrouracil. 5,6-Dihydrouracil + NADP+ <=> Uracil + NADPH + H+ (R00978, EC 1.3.1.2). Catalysed by dihydropyrimidine dehydrogenase (NADP+): DPYD (102480430).
(2) 5,6-Dihydrouracil <=> 3-Ureidopropionate. 5,6-Dihydrouracil + H2O <=> 3-Ureidopropionate (R02269, EC 3.5.2.2). Catalysed by dihydropyrimidinase: DPYS (102489318).
(3) 3-Ureidopropionate <=> beta-Alanine. 3-Ureidopropionate + H2O <=> beta-Alanine + CO2 + Ammonia (R00905, EC 3.5.1.6). Catalysed by beta-ureidopropionase: UPB1 (102489145).
(4) New starting compound: Thymine => (R)-5,6-Dihydrothymine. (R)-5,6-Dihydrothymine + NADP+ <=> Thymine + NADPH + H+ (R01415, EC 1.3.1.2). Catalysed by dihydropyrimidine dehydrogenase (NADP+): DPYD.
(5) (R)-5,6-Dihydrothymine => (R)-3-Ureidoisobutyrate. (R)-5,6-Dihydrothymine + H2O <=> (R)-3-Ureidoisobutyrate (R03055, EC 3.5.2.2). Catalysed by dihydropyrimidinase: DPYS.
(6) (R)-3-Ureidoisobutyrate => (R)-3-Amino-2-methylpropanoate. (R)-3-Ureidoisobutyrate + H2O <=> (R)-3-Amino-2-methylpropanoate + CO2 + Ammonia (R04666, EC 3.5.1.6). Catalysed by beta-ureidopropionase: UPB1.

Malonate semialdehyde pathway, propanoyl-CoA => acetyl-CoA (module M00013, partly present)
(1) Propanoyl-CoA <=> Propenoyl-CoA. Electron-transferring flavoprotein + Propanoyl-CoA <=> Reduced electron-transferring flavoprotein + Propenoyl-CoA (R04432, EC 1.3.8.1). Catalysed by butyryl-CoA dehydrogenase: ACADS (102494372). Alternatively: Propanoyl-CoA + Oxygen <=> Propenoyl-CoA + Hydrogen peroxide (R12356, EC 1.3.3.6). Catalysed by acyl-CoA oxidase: ACOX1 (102482193), ACOX3 (102486878).
(2) Propenoyl-CoA <=> 3-Hydroxypropionyl-CoA. 3-Hydroxypropionyl-CoA <=> Propenoyl-CoA + H2O (R03045, EC 4.2.1.17). Catalysed by enoyl-CoA hydratase: ECHS1 (102493494); enoyl-CoA hydratase / 3-hydroxyacyl-CoA dehydrogenase / 3,2-trans-enoyl-CoA isomerase: EHHADH (102502891); enoyl-CoA hydratase / long-chain 3-hydroxyacyl-CoA dehydrogenase: 102478660, HADHA (102471941).
(3) 3-Hydroxypropionyl-CoA <=> 3-Hydroxypropanoate. 3-Hydroxypropanoate + CoA <=> 3-Hydroxypropionyl-CoA + H2O (R03158, EC 3.1.2.4). Catalysed by 3-hydroxyisobutyryl-CoA hydrolase: HIBCH (102482347).
(4) 3-Hydroxypropanoate <=> 3-Oxopropanoate. Reaction R01608. No gene is listed for this step.
(5) 3-Oxopropanoate => Acetyl-CoA. 3-Oxopropanoate + CoA + NAD+ <=> Acetyl-CoA + CO2 + NADH + H+ (R00705, EC 1.2.1.18, 1.2.1.27). Catalysed by malonate-semialdehyde dehydrogenase (acetylating) / methylmalonate-semialdehyde dehydrogenase: ALDH6A1 (102472304). Alternatively: 3-Oxopropanoate + CoA + NADP+ <=> Acetyl-CoA + CO2 + NADPH + H+ (R00706, EC 1.2.1.18). Catalysed by malonate-semialdehyde dehydrogenase (acetylating) / methylmalonate-semialdehyde dehydrogenase: ALDH6A1.

Further reactions
* beta-Alanine <=> 3-Oxopropanoate. beta-Alanine + 2-Oxoglutarate <=> 3-Oxopropanoate + L-Glutamate (R00908, EC 2.6.1.19). Catalysed by 4-aminobutyrate aminotransferase / (S)-3-amino-2-methylpropionate transaminase: ABAT (102490945).
* beta-Alanine <=> beta-Alanyl-L-lysine. ATP + L-Lysine + beta-Alanine <=> ADP + Orthophosphate + beta-Alanyl-L-lysine (R00910, EC 6.3.2.11). Catalysed by carnosine synthase: CARNS1 (102476516).
* beta-Alanine => beta-Alanyl-L-arginine. ATP + L-Arginine + beta-Alanine <=> ADP + Orthophosphate + beta-Alanyl-L-arginine (R00912, EC 6.3.2.11). Catalysed by carnosine synthase: CARNS1.
* beta-Alanine => Carnosine. ATP + L-Histidine + beta-Alanine <=> ADP + Orthophosphate + Carnosine (R01164, EC 6.3.2.11). Catalysed by carnosine synthase: CARNS1.
* Carnosine => beta-Alanine + L-Histidine. Carnosine + H2O <=> beta-Alanine + L-Histidine (R01166, EC 3.4.13.18, 3.4.13.20). Catalysed by beta-Ala-His dipeptidase: CNDP1 (102489508); cytosolic nonspecific dipeptidase: CNDP2 (102489914).
* beta-Alanine => beta-Alanyl-N(pi)-methyl-L-histidine. ATP + N(pi)-Methyl-L-histidine + beta-Alanine <=> ADP + Orthophosphate + beta-Alanyl-N(pi)-methyl-L-histidine (R03286, EC 6.3.2.11). Catalysed by carnosine synthase: CARNS1.
* beta-Alanyl-N(pi)-methyl-L-histidine => beta-Alanine. beta-Alanyl-N(pi)-methyl-L-histidine + H2O <=> beta-Alanine + N(pi)-Methyl-L-histidine (R03288, EC 3.4.13.20). Catalysed by beta-Ala-His dipeptidase: CNDP1.
* L-Aspartate => beta-Alanine. L-Aspartate <=> beta-Alanine + CO2 (R00489, EC 4.1.1.11, 4.1.1.15). Catalysed by glutamate decarboxylase: GAD2 (102479335), GAD1 (102473880); sulfinoalanine decarboxylase / aspartate 1-decarboxylase: GADL1 (102488172), CSAD (102467909).
* Malonyl-CoA => Acetyl-CoA. Malonyl-CoA <=> Acetyl-CoA + CO2 (R00233, EC 4.1.1.9). Catalysed by malonyl-CoA decarboxylase: MLYCD (102483374).
* Spermine => Spermidine + 3-Aminopropanal. Spermine + Oxygen + H2O <=> Spermidine + 3-Aminopropanal + Hydrogen peroxide (R09076, EC 1.5.3.16). Catalysed by spermine oxidase: SMOX (102477539).
* 3-Aminopropanal => beta-Alanine. 3-Aminopropanal + NAD+ + H2O <=> beta-Alanine + NADH + H+ (R00904, EC 1.2.1.3, 1.2.1.5). Catalysed by aldehyde dehydrogenase (NAD+): ALDH3A2 (102467903), ALDH1B1 (102470232), ALDH2 (102493360), ALDH16A1 (102489425); aldehyde dehydrogenase (NAD(P)+): ALDH3B2 (102475132), ALDH3A1 (102490907), ALDH3B1 (102474716); aldehyde dehydrogenase family 9 member A1: ALDH9A1 (102490252); aldehyde dehydrogenase family 7 member A1: ALDH7A1 (102495542).
* 4-Aminobutyraldehyde => 4-Aminobutanoate. 4-Aminobutyraldehyde + NAD+ + H2O <=> 4-Aminobutanoate + NADH + H+ (R02549, EC 1.2.1.3). Catalysed by aldehyde dehydrogenase (NAD+): ALDH3A2, ALDH1B1, ALDH2, ALDH16A1; aldehyde dehydrogenase family 9 member A1: ALDH9A1; aldehyde dehydrogenase family 7 member A1: ALDH7A1.
* 1,3-Diaminopropane => 3-Aminopropanal. 1,3-Diaminopropane + Oxygen + H2O <=> 3-Aminopropanal + Ammonia + Hydrogen peroxide (R03139, EC 1.4.3.21). Catalysed by primary-amine oxidase: AOC2 (102490650), 102491763, AOC3 (102491341).

Compounds on the reference map, across all species
Acetyl-CoA; L-Aspartate; Malonyl-CoA; beta-Alanine; Propanoyl-CoA; Uracil; L-Histidine; 3-Oxopropanoate; Spermidine; 4-Aminobutanoate; Malonate; Carnosine; 5,6-Dihydrouracil; 4-Aminobutyraldehyde; Spermine; Propynoate; Pantothenate; Propenoyl-CoA; 1,3-Diaminopropane; 3-Hydroxypropanoate; N-Acetyl-beta-alanine; beta-Alanyl-N(pi)-methyl-L-histidine; beta-Alanyl-CoA; 3-Ureidopropionate; D-4'-Phosphopantothenate; Quinolinate; beta-Alanyl-L-arginine; beta-Alanyl-L-lysine; 3-Aminopropanal; 3-Hydroxypropionyl-CoA; beta-Nitropropanoate; 3-Aminopropiononitrile

Modules complete in this genome
* Pyrimidine degradation, uracil => beta-alanine, thymine => 3-aminoisobutanoate (M00046)

Related pathways
* Fatty acid biosynthesis; Pyrimidine metabolism; Alanine, aspartate and glutamate metabolism; Arginine and proline metabolism; Propanoate metabolism; Pantothenate and CoA biosynthesis
